A KEGG organism pathway
Organism: Bacteriovorax stolpii (Prokaryotes > Bacteria > Bdellovibrionota > Bacteriovorax)
Projected from a reference pathway through KEGG orthologs, so not all of it need apply to this organism.

[Genes]
- C0V70_11680: molecular chaperone HtpG [K04079]
- C0V70_01895: tRNA-Met [K14230]
- C0V70_09600: tRNA-Met [K14230]
- C0V70_16910: tRNA-Met [K14230]
- C0V70_17475: molecular chaperone DnaK [K04043]
- groL (C0V70_01415): chaperonin GroEL [K04077; EC 5.6.1.7]

This pathway is Integrated stress response (ISR) signaling pathway - Bacteriovorax stolpii.
KEGG pathway bsto04156
Class: Cellular Processes > Cell growth and death
